Pentose phosphate pathway in Baudoinia panamericana UAMH 10762

Class: Carbohydrate degradation. Proteins placed by automatic annotation (unreviewed entries).

Sub-pathway: D-ribose 5-phosphate from D-ribulose 5-phosphate (non-oxidative stage)
Step 1 of 1: ribose-5-phosphate isomerase (EC 5.3.1.6). Genes: BAUCODRAFT_116659 (M2MZF3)
  aldehydo-D-ribose 5-phosphate = D-ribulose 5-phosphate [RHEA:14657]

Sub-pathway: D-glyceraldehyde 3-phosphate and beta-D-fructose 6-phosphate from D-ribose 5-phosphate and D-xylulose 5-phosphate (non-oxidative stage)
Step 2 of 3: transaldolase (EC 2.2.1.2). Genes: BAUCODRAFT_36182 (M2N3Y2)
  D-sedoheptulose 7-phosphate + D-glyceraldehyde 3-phosphate = D-erythrose 4-phosphate + beta-D-fructose 6-phosphate [RHEA:17053]

Sub-pathway: D-ribulose 5-phosphate from D-glucose 6-phosphate (oxidative stage)
Step 1 of 3: glucose-6-phosphate dehydrogenase (NADP(+)) (EC 1.1.1.49); glucose-6-phosphate dehydrogenase [NAD(P)(+)] (EC 1.1.1.363). Genes: BAUCODRAFT_450434 (M2N0C7)
  D-glucose 6-phosphate + NADP(+) = 6-phospho-D-glucono-1,5-lactone + NADPH + H(+) [RHEA:15841]
Step 2 of 3: 6-phosphogluconolactonase (EC 3.1.1.31). Genes: BAUCODRAFT_35631 (M2N6K6)
  6-phospho-D-glucono-1,5-lactone + H2O = 6-phospho-D-gluconate + H(+) [RHEA:12556]
Step 3 of 3: phosphogluconate dehydrogenase (NADP(+)-dependent, decarboxylating) (EC 1.1.1.44). Genes: BAUCODRAFT_34841 (M2LNX3), BAUCODRAFT_63981 (M2NJ92)
  6-phospho-D-gluconate + NADP(+) = D-ribulose 5-phosphate + CO2 + NADPH [RHEA:10116]

Not placed at a step:
Other members. Genes: BAUCODRAFT_36960 (M2M9Z3)
